Organism: Xiamenia xianingshaonis zg-886, genome GCF_017945865.1 (Actinomycetota); 3 of 8 orthologous groups of one pathway present.

- PlsC, 1-acyl-sn-glycerol-3-phosphate acyltransferase (COG0204; EC 2.3.1.51): J7S26_RS02845 (WP_166079065.1, 292 aa)
  a 1-acyl-sn-glycero-3-phosphate + an acyl-CoA = a 1,2-diacyl-sn-glycero-3-phosphate + CoA
- CdsA, CDP-diglyceride synthetase (COG0575; EC 2.7.7.41): J7S26_RS07430 (WP_165058097.1, 328 aa)
  a 1,2-diacyl-sn-glycero-3-phosphate + CTP + H(+) = a CDP-1,2-diacyl-sn-glycerol + diphosphate
- PgsA, Phosphatidylglycerophosphate synthase (COG0558; EC 2.7.8.5): J7S26_RS03970 (WP_261428739.1, 414 aa), J7S26_RS04370 (WP_261428246.1, 219 aa)
  a CDP-1,2-diacyl-sn-glycerol + sn-glycerol 3-phosphate = a 1,2-diacyl-sn-glycero-3-phospho-(1'-sn-glycero-3'-phosphate) + CMP + H(+)
Not found in this genome: PlsB (COG2937), Cls (COG1502), Psd (COG0688), PgpA (COG1267), PgpB (COG0671)

Pathway or system: Phospholipid biosynthesis.
